Cysteine and methionine metabolism in Thermus sp. CCB_US3_UF1
Subsystem of Path2Models BMID000000142580, a genome-scale metabolic model of Thermus sp. CCB_US3_UF1. It holds 30 reactions and 23 genes.
The model assigns no subsystems; reactions are grouped by the KEGG pathway of their KEGG reaction, so a group may be only a fragment of its pathway. Arrows are two-way because the pipeline did not curate directions.

- ATP + L-aspartate(1-) <-> 4-phosphonato-L-aspartic acid(2-) + ADP in the intracellular. ATP:L-aspartate 4-phosphotransferase (EC 2.7.2.4), encoded by TCCBUS3UF1_8000. KEGG R00480.
- H(+) + 4-phosphonato-L-aspartic acid(2-) + NADPH <-> L-aspartate 4-semialdehyde + NADP(+) + phosphate in the intracellular. L-Aspartate-4-semialdehyde:NADP+ oxidoreductase (phosphorylating) (EC 1.2.1.11), encoded by TCCBUS3UF1_9130. KEGG R02291.
- H(+) + NADH(2-) + L-aspartate 4-semialdehyde <-> L-homoserine zwitterion + NAD(+) in the intracellular. L-Homoserine:NAD+ oxidoreductase (EC 1.1.1.3), encoded by TCCBUS3UF1_17600. KEGG R01773.
- H(+) + L-aspartate 4-semialdehyde + NADPH <-> L-homoserine zwitterion + NADP(+) in the intracellular. L-homoserine:NADP+ oxidoreductase (EC 1.1.1.3), encoded by TCCBUS3UF1_17600. KEGG R01775.
- CoA + O-acetyl-L-homoserine zwitterion <-> acetyl-CoA(4-) + L-homoserine zwitterion in the intracellular. Acetyl-CoA:L-homoserine O-acetyltransferase (EC 2.3.1.31), encoded by TCCBUS3UF1_11250. KEGG R01776.
- H(+) + NADH(2-) + 3-mercaptopyruvate <-> NAD(+) + 3-Mercaptolactate in the intracellular. 3-Mercaptolactate:NAD+ oxidoreductase (EC 1.1.1.27), encoded by TCCBUS3UF1_13790. KEGG R03104.
- S-methyl-5-thio-alpha-D-ribose 1-phosphate(2-) <-> S-methyl-5-thio-D-ribulose 1-phosphate(2-) in the intracellular. 5-Methylthio-5-deoxy-D-ribose-1-phosphate ketol-isomerase (EC 5.3.1.23), encoded by TCCBUS3UF1_8880. KEGG R04420.
- adenine + 5-S-methyl-5-thio-alpha-D-ribofuranose <-> 5'-S-methyl-5'-thioadenosine + H2O in the intracellular. Methylthioadenosine methylthioribohydrolase (EC 3.2.2.16, 3.2.2.9), encoded by TCCBUS3UF1_7100. KEGG R01401.
- H(+) + spermidine(3+) + 5'-S-methyl-5'-thioadenosine <-> putrescine + S-adenosylmethioninaminium in the intracellular. S-adenosylmethioninamine:putrescine 3-aminopropyltransferase (EC 2.5.1.16), encoded by TCCBUS3UF1_16070. KEGG R01920.
- H(+) + S-adenosyl-L-methionine <-> CO(2) + S-adenosylmethioninaminium in the intracellular. S-adenosyl-L-methionine carboxy-lyase [(5-deoxy-5-adenosyl)(3-aminopropyl)methylsulfonium-forming] (EC 4.1.1.50), encoded by TCCBUS3UF1_16060 or TCCBUS3UF1_16730. KEGG R00178.
- H(+) + 5'-S-methyl-5'-thioadenosine + spermine(4+) <-> spermidine(3+) + S-adenosylmethioninaminium in the intracellular. S-adenosylmethioninamine:spermidine 3-aminopropyltransferase (EC 2.5.1.16, 2.5.1.22), encoded by TCCBUS3UF1_16070. KEGG R02869.
- H2O + L-cystathionine dizwitterion <-> homocysteine zwitterion + NH4(+) + pyruvate in the intracellular. L-cystathionine L-homocysteine-lyase (deaminating; pyruvate-forming) (EC 4.4.1.8), encoded by TCCBUS3UF1_3830. KEGG R01286.
- L-methionine zwitterion + (6S)-5,6,7,8-tetrahydrofolate <-> homocysteine zwitterion + 5-methyltetrahydrofolate(2-) in the intracellular. 5-Methyltetrahydrofolate:L-homocysteine S-methyltransferase (EC 2.1.1.13, 2.1.1.14), encoded by TCCBUS3UF1_10800 or TCCBUS3UF1_2110. KEGG R00946.
- homocysteine zwitterion + 5-methyltetrahydropteroyltri-L-glutamate(4-) <-> tetrahydropteroyltri-L-glutamate(4-) + L-methionine zwitterion in the intracellular. 5-Methyltetrahydropteroyltri-L-glutamate:L-homocysteine S-methyltransferase (EC 2.1.1.14), encoded by TCCBUS3UF1_2110 or TCCBUS3UF1_10800. KEGG R04405.
- H2O + ATP + L-methionine zwitterion <-> diphosphate(3-) + S-adenosyl-L-methionine + phosphate in the intracellular. ATP:L-methionine S-adenosyltransferase (EC 2.5.1.6), encoded by TCCBUS3UF1_3610. KEGG R00177.
- H(+) + S-adenosyl-L-homocysteine + L-methionine zwitterion <-> homocysteine zwitterion + S-adenosyl-L-methionine in the intracellular. S-Adenosyl-L-methionine:L-homocysteine S-methyltransferase (EC 2.1.1.-, 2.1.1.10), encoded by TCCBUS3UF1_10800 or TCCBUS3UF1_2110. KEGG R00650.
- homocysteine zwitterion + (S)-4,5-dihydroxypentane-2,3-dione <-> S-(5-deoxy-D-ribos-5-yl)-L-homocysteine zwitterion in the intracellular. S-(5-deoxy-D-ribos-5-yl)-L-homocysteine homocysteine-lyase [(4S)-4,5-dihydroxypentan-2,3-dione-forming] (EC 4.4.1.21), encoded by TCCBUS3UF1_7090. KEGG R01291.
- adenine + S-(5-deoxy-D-ribos-5-yl)-L-homocysteine zwitterion <-> S-adenosyl-L-homocysteine + H2O in the intracellular. S-Adenosyl-L-homocysteine homocysteinylribohydrolase (EC 3.2.2.9), encoded by TCCBUS3UF1_7100. KEGG R00194.
- O-acetyl-L-homoserine zwitterion + hydrogen sulfide <-> homocysteine zwitterion + acetate in the intracellular. O-acetyl-L-homoserine:hydrogen sulfide S-(3-amino-3-carboxypropyl)transferase (EC 2.5.1.49, 4.2.99.10, 4.2.99.8), encoded by TCCBUS3UF1_11260 or TCCBUS3UF1_11770. KEGG R01287.
- acetate + L-cysteine zwitterion <-> O-acetyl-L-serine zwitterion + hydrogen sulfide in the intracellular. O3-acetyl-L-serine:hydrogen-sulfide 2-amino-2-carboxyethyltransferase (EC 2.5.1.47, 2.5.1.49, 2.5.1.65, 4.2.99.8), encoded by TCCBUS3UF1_300. KEGG R00897.
- H2O + L-cysteine zwitterion <-> H(+) + NH4(+) + pyruvate + hydrogen sulfide in the intracellular. L-Cysteine hydrogen-sulfide-lyase (deaminating; pyruvate-forming) (EC 4.1.99.1, 4.4.1.1, 4.4.1.8), encoded by TCCBUS3UF1_3830. KEGG R00782.
- H2O + L-cystine zwitterion <-> NH4(+) + pyruvate + 3-disulfanyl-L-alanine zwitterion in the intracellular. L-Cystine L-Cysteine-lyase (deaminating) (EC 4.4.1.1, 4.4.1.8), encoded by TCCBUS3UF1_3830. KEGG R02408.
- pyruvate + trioxidosulfanidosulfate(1-) <-> 3-mercaptopyruvate + HSO(3)(-) in the intracellular. 3-Mercaptopyruvate:cyanide sulfurtransferase (EC 2.8.1.2), encoded by TCCBUS3UF1_11010 or TCCBUS3UF1_3810. KEGG R03105.
- 2-oxoglutarate + L-cysteine zwitterion <-> 3-mercaptopyruvate + glutamate(1-) in the intracellular. L-cysteine:2-oxoglutarate aminotransferase (EC 2.6.1.1), encoded by TCCBUS3UF1_22070. KEGG R00896.
- 2-oxoglutarate + L-cysteine zwitterion <-> 3-mercaptopyruvate + L-glutamate in the intracellular. L-Cysteine:2-oxoglutarate aminotransferase (EC 2.6.1.1, 2.6.1.3), encoded by TCCBUS3UF1_22070. KEGG R00895.
- 2-oxoglutarate + L-cysteate(1-) <-> 3-sulfonatopyruvate(2-) + L-glutamate in the intracellular. L-cysteate:2-oxoglutarate aminotransferase (EC 2.6.1.1), encoded by TCCBUS3UF1_22070. KEGG R02433.
- 2-oxoglutarate + 3-sulfino-L-alanine <-> 3-sulfinyl-pyruvate + L-glutamate in the intracellular. 3-sulfino-L-alanine:2-oxoglutarate aminotransferase (EC 2.6.1.-, 2.6.1.1), encoded by TCCBUS3UF1_22070. KEGG R02619.
- H(+) + thioredoxin + trioxidosulfanidosulfate(1-) + O-acetyl-L-homoserine zwitterion <-> homocysteine zwitterion + thioredoxin disulfide + acetate + HSO(3)(-) in the intracellular. O-acetyl-L-homoserine acetate-lyase (L-homocysteine forming) (EC 2.5.1.49), encoded by TCCBUS3UF1_11260 or TCCBUS3UF1_11770. KEGG R02026.
- homocysteine zwitterion + betaine <-> N,N-dimethylglycine zwitterion + L-methionine zwitterion in the intracellular. Trimethylaminoacetate:L-homosysteine S-methyltransferase (EC 2.1.1.5), encoded by TCCBUS3UF1_10800 or TCCBUS3UF1_2110. KEGG R02821.
- 2-aminoacrylic acid + H2O <-> L-serine in the intracellular. L-Serine hydro-lyase (EC 4.3.1.17), encoded by TCCBUS3UF1_11000 or TCCBUS3UF1_14690. KEGG R00590.